Oxidoreductases: acting on the CH-CH group of donors (EC 1.3) in the metabolic network rhea_CHLAA of Chloroflexus aurantiacus (strain ATCC 29366 / DSM 635 / J-10-fl)

- UDP-N-acetylmuramate dehydrogenase: UDP-N-acetyl-alpha-D-muramate + NADP(+) <=> NADPH + H(+) + UDP-N-acetyl-3-O-(1-carboxyvinyl)-alpha-D-glucosamine [generic compartment 1]. Genes: Caur_0752. EC 1.3.1.98
- ferredoxin:protochlorophyllide reductase (ATP-dependent): reduced 2[4Fe-4S]-[ferredoxin] + 2 ATP + protochlorophyllide a + 2 H2O <=> oxidized 2[4Fe-4S]-[ferredoxin] + chlorophyllide a + 2 ADP + 2 phosphate [generic compartment 1]. Genes: Caur_2556 or Caur_2554 or Caur_2557. EC 1.3.7.7
- dihydroorotate dehydrogenase (quinone): (S)-dihydroorotate + a quinone <=> orotate + a quinol [generic compartment 1]. Genes: Caur_3923. EC 1.3.5.2
